3-phenylpropanoate degradation in Mycolicibacterium rhodesiae NBB3

Class: Aromatic compound metabolism. Proteins placed by automatic annotation (unreviewed entries).

Member: 3-carboxyethylcatechol 2,3-dioxygenase (EC 1.13.11.16). Genes: mhpB (MycrhN_3919, G8RXK4)
  3-(2,3-dihydroxyphenyl)propanoate + O2 = (2Z,4E)-2-hydroxy-6-oxonona-2,4-dienedioate + H(+) [RHEA:23840]
  (2E)-3-(2,3-dihydroxyphenyl)prop-2-enoate + O2 = (2Z,4E,7E)-2-hydroxy-6-oxonona-2,4,7-trienedioate + H(+) [RHEA:25054]
Member: 3-(3-hydroxy-phenyl)propanoic acid hydroxylase (EC 1.14.13.127). Genes: mhpA (MycrhN_3918, G8RXK3)
  (2E)-3-(3-hydroxyphenyl)prop-2-enoate + NADH + O2 + H(+) = (2E)-3-(2,3-dihydroxyphenyl)prop-2-enoate + NAD(+) + H2O [RHEA:27846]
  3-(3-hydroxyphenyl)propanoate + NADH + O2 + H(+) = 3-(2,3-dihydroxyphenyl)propanoate + NAD(+) + H2O [RHEA:24785]
